Receptor: NTNG1
Organism: Canis lupus familiaris

Ligands in cell-cell communication lists:
1. LRRC4C: listed by ConnectomeDB2025; inferred from the human pair; PMID 14595443, 23986473, 25411505